A KEGG organism pathway
Organism: Francisella orientalis Toba 04 (Prokaryotes > Bacteria > other Gammaproteobacteria > Francisella)
The steps and any description are KEGG's general ones. This genome's genes are matched to them by orthology.

Reaction sequence 1:
1) 2-Oxoglutarate + Enzyme N6-(lipoyl)lysine => [Dihydrolipoyllysine-residue succinyltransferase] S-succinyldihydrolipoyllysine. 2-Oxoglutarate + Thiamin diphosphate <=> 3-Carboxy-1-hydroxypropyl-ThPP + CO2 (R00621, EC 1.2.4.2). Catalysed by 2-oxoglutarate dehydrogenase E1 component: OOM_0571. Then: 3-Carboxy-1-hydroxypropyl-ThPP + Enzyme N6-(lipoyl)lysine <=> [Dihydrolipoyllysine-residue succinyltransferase] S-succinyldihydrolipoyllysine + Thiamin diphosphate (R03316, EC 1.2.4.2). Catalysed by 2-oxoglutarate dehydrogenase E1 component: OOM_0571. Alternatively: 2-Oxoglutarate + Enzyme N6-(lipoyl)lysine <=> [Dihydrolipoyllysine-residue succinyltransferase] S-succinyldihydrolipoyllysine + CO2 (R01700, EC 1.2.4.2). Catalysed by 2-oxoglutarate dehydrogenase E1 component: OOM_0571.
2) [Dihydrolipoyllysine-residue succinyltransferase] S-succinyldihydrolipoyllysine <=> Succinyl-CoA + Enzyme N6-(dihydrolipoyl)lysine. Succinyl-CoA + Enzyme N6-(dihydrolipoyl)lysine <=> CoA + [Dihydrolipoyllysine-residue succinyltransferase] S-succinyldihydrolipoyllysine (R02570, EC 2.3.1.61). Catalysed by 2-oxoglutarate dehydrogenase E2 component (dihydrolipoamide succinyltransferase): OOM_0572.
3) Enzyme N6-(dihydrolipoyl)lysine <=> Enzyme N6-(lipoyl)lysine. Enzyme N6-(dihydrolipoyl)lysine + NAD+ <=> Enzyme N6-(lipoyl)lysine + NADH + H+ (R07618, EC 1.8.1.4). Catalysed by dihydrolipoyl dehydrogenase: OOM_0733.
4) Succinyl-CoA <=> Succinate. ATP + Succinate + CoA <=> ADP + Orthophosphate + Succinyl-CoA (R00405, EC 6.2.1.5). Catalysed by succinyl-CoA synthetase alpha subunit: OOM_1171; succinyl-CoA synthetase beta subunit: OOM_1172.
5) Succinate <=> Fumarate. Quinone + Succinate <=> Hydroquinone + Fumarate (R02164, EC 1.3.5.1). Catalysed by succinate dehydrogenase flavoprotein subunit: OOM_0569; succinate dehydrogenase iron-sulfur subunit: OOM_0570; succinate dehydrogenase cytochrome b subunit: OOM_0567; succinate dehydrogenase membrane anchor subunit: OOM_0568.
6) Fumarate <=> (S)-Malate. (S)-Malate <=> Fumarate + H2O (R01082, EC 4.2.1.2). Catalysed by fumarate hydratase, class I: OOM_0320.
7) (S)-Malate <=> Oxaloacetate. (S)-Malate + NAD+ <=> Oxaloacetate + NADH + H+ (R00342, EC 1.1.1.37). Catalysed by malate dehydrogenase: OOM_1755.

Reaction sequence 2:
1) Pyruvate + Thiamin diphosphate => 2-(alpha-Hydroxyethyl)thiamine diphosphate. Pyruvate + Thiamin diphosphate <=> 2-(alpha-Hydroxyethyl)thiamine diphosphate + CO2 (R00014, EC 1.2.4.1). Catalysed by pyruvate dehydrogenase E1 component: OOM_0731.
2) 2-(alpha-Hydroxyethyl)thiamine diphosphate + Enzyme N6-(lipoyl)lysine <=> [Dihydrolipoyllysine-residue acetyltransferase] S-acetyldihydrolipoyllysine + Thiamin diphosphate (R03270, EC 1.2.4.1). Catalysed by pyruvate dehydrogenase E1 component: OOM_0731.
3) [Dihydrolipoyllysine-residue acetyltransferase] S-acetyldihydrolipoyllysine <=> Acetyl-CoA + Enzyme N6-(dihydrolipoyl)lysine. Acetyl-CoA + Enzyme N6-(dihydrolipoyl)lysine <=> CoA + [Dihydrolipoyllysine-residue acetyltransferase] S-acetyldihydrolipoyllysine (R02569, EC 2.3.1.12). Catalysed by pyruvate dehydrogenase E2 component (dihydrolipoyllysine-residue acetyltransferase): OOM_0732.
  Alternative to steps 1-3: Pyruvate => Acetyl-CoA. Pyruvate + CoA + NAD+ <=> Acetyl-CoA + CO2 + NADH + H+ (R00209, EC 1.2.1.104). Catalysed by pyruvate dehydrogenase E1 component: OOM_0731; dihydrolipoyl dehydrogenase: OOM_0733; pyruvate dehydrogenase E2 component (dihydrolipoyllysine-residue acetyltransferase): OOM_0732.
4) Enzyme N6-(dihydrolipoyl)lysine <=> Enzyme N6-(lipoyl)lysine. Reaction R07618 (OOM_0733), as in step 3 of reaction sequence 1.

Reaction sequence 3 (genes listed for only part of it):
1) Acetyl-CoA + Oxaloacetate <=> Citrate. Citrate + CoA <=> Acetyl-CoA + H2O + Oxaloacetate (R00351, EC 2.3.3.1). Catalysed by citrate synthase: OOM_0566.
2) Citrate <=> Isocitrate. Reaction R01325 then R01900 or R01324. No gene is listed for this step.
3) Isocitrate => 2-Oxoglutarate. Isocitrate + NADP+ <=> Oxalosuccinate + NADPH + H+ (R01899, EC 1.1.1.42). Catalysed by isocitrate dehydrogenase: OOM_0805. Then: Oxalosuccinate <=> 2-Oxoglutarate + CO2 (R00268, EC 1.1.1.42). Catalysed by isocitrate dehydrogenase: OOM_0805. Alternatively: Isocitrate + NADP+ <=> 2-Oxoglutarate + CO2 + NADPH + H+ (R00267, EC 1.1.1.42). Catalysed by isocitrate dehydrogenase: OOM_0805.
4) 2-Oxoglutarate + Enzyme N6-(lipoyl)lysine => [Dihydrolipoyllysine-residue succinyltransferase] S-succinyldihydrolipoyllysine. Reaction R00621 (OOM_0571), as in step 1 of reaction sequence 1. Then: Reaction R03316 (OOM_0571), as in step 1 of reaction sequence 1. Alternatively: Reaction R01700 (OOM_0571), as in step 1 of reaction sequence 1.
5) [Dihydrolipoyllysine-residue succinyltransferase] S-succinyldihydrolipoyllysine <=> Succinyl-CoA + Enzyme N6-(dihydrolipoyl)lysine. Reaction R02570 (OOM_0572), as in step 2 of reaction sequence 1.
6) Enzyme N6-(dihydrolipoyl)lysine <=> Enzyme N6-(lipoyl)lysine. Reaction R07618 (OOM_0733), as in step 3 of reaction sequence 1.
7) Succinyl-CoA <=> Succinate. Reaction R00405 (OOM_1171, OOM_1172), as in step 4 of reaction sequence 1.
8) Succinate <=> Fumarate. Reaction R02164 (OOM_0569, OOM_0570, OOM_0567, OOM_0568), as in step 5 of reaction sequence 1.
9) Fumarate <=> (S)-Malate. Reaction R01082 (OOM_0320), as in step 6 of reaction sequence 1.
10) (S)-Malate <=> Oxaloacetate. Reaction R00342 (OOM_1755), as in step 7 of reaction sequence 1.

Further reactions:
  Oxaloacetate => Phosphoenolpyruvate. ATP + Oxaloacetate <=> ADP + Phosphoenolpyruvate + CO2 (R00341, EC 4.1.1.49). Catalysed by phosphoenolpyruvate carboxykinase (ATP): OOM_1118.

The pathway described above: Citrate cycle (TCA cycle) - Francisella orientalis Toba 04
KEGG pathway fna00020
Class: Metabolism > Carbohydrate metabolism

The citrate cycle (TCA cycle, Krebs cycle) is an important aerobic pathway for the final steps of the oxidation of carbohydrates and fatty acids. The cycle starts with acetyl-CoA, the activated form of acetate, derived from glycolysis and pyruvate oxidation for carbohydrates and from beta oxidation of fatty acids. The two-carbon acetyl group in acetyl-CoA is transferred to the four-carbon compound of oxaloacetate to form the six-carbon compound of citrate. In a series of reactions two carbons in citrate are oxidized to CO2 and the reaction pathway supplies NADH for use in the oxidative phosphorylation and other metabolic processes. The pathway also supplies important precursor metabolites including 2-oxoglutarate. At the end of the cycle the remaining four-carbon part is transformed back to oxaloacetate. According to the genome sequence data, many organisms seem to lack genes for the full cycle, but contain genes for specific segments.

Modules complete in this genome:
  Citrate cycle, second carbon oxidation, 2-oxoglutarate => oxaloacetate (M00011)
  Pyruvate oxidation, pyruvate => acetyl-CoA (M00307)
